NAD Metabolism in Pelobacter acetylenicus DSM 3246
Subsystem of EMBL GEMs Pelobacter acetylenicus DSM 3246, a genome-scale metabolic model of Pelobacter acetylenicus DSM 3246. It holds 3 reactions and 3 genes.
The model file names no subsystems; reactions are grouped by the subsystem or pathway that their identifiers have in BiGG, VMH, KEGG or MetaCyc, so a group may be only a fragment of its pathway.

reaction | equation | compartment | EC | gene rule | PMID
NADS2: Nicotinate-mononucleotide adenylyltransferase | ATP + Deamino-NAD+ + L-Glutamine + H2O => AMP + L-Glutamate + H+ + NAD+ + Diphosphate | cytosol | 6.3.5.1 | WP_072287201.1 or WP_072287753.1 | -
NMNHYD: Nicotinamide ribonucleotide phosphohydrolase | H2O + NMN => Phosphate + N Ribosylnicotinamide C11H15N2O5 | cytosol | 3.1.3.5 | - | -
PNP: Purine nucleoside phosphorylase | Phosphate + N Ribosylnicotinamide C11H15N2O5 <=> H+ + Nicotinamide + Alpha-D-Ribose 1-phosphate | cytosol | 2.4.2.1 | WP_072285433.1 | -